Teichoic acid biosynthesis - Cellulophaga lytica HI1
KEGG pathway clh00552
Organism: Cellulophaga lytica HI1 (Prokaryotes > Bacteria > Bacteroidota > Cellulophaga)
Derived from the reference map by orthology, which does not show that the pathway is active here.
Class: Metabolism > Glycan biosynthesis and metabolism

Teichoic acids (TAs) are a class of cell surface glycopolymers found in the cell wall of Gram-positive bacteria. They are anionic polymers consisting of glycerol phosphate (GroP) or ribitol phosphate (RboP) repeat units linked by phosphodiester bonds. There are two types of teichoic acids: wall teichoic acid (WTA), which is attached to peptidoglycan by a disaccharide linkage unit, and lipoteichoic acid (LTA), which is attached to the plasma membrane by the Glc-DAG anchor. The repat units of both WTA and LTA may further be modified by glycosyl residues and/or D-alanine esters, generating structural variations.

## Reactions
* di-trans,poly-cis-Undecaprenyl diphosphate => di-trans,poly-cis-Undecaprenyl phosphate. di-trans,poly-cis-Undecaprenyl diphosphate + H2O <=> di-trans,poly-cis-Undecaprenyl phosphate + Orthophosphate (R05627, EC 3.6.1.27). Catalysed by undecaprenyl-diphosphatase: IX49_04290; undecaprenyl-diphosphatase: IX49_16990, IX49_02740.
* UDP-N-acetyl-D-glucosamine + di-trans,poly-cis-Undecaprenyl phosphate => N-Acetyl-alpha-D-glucosaminyl-diphospho-ditrans,octacis-undecaprenol. UDP-N-acetyl-D-glucosamine + di-trans,poly-cis-Undecaprenyl phosphate <=> N-Acetyl-alpha-D-glucosaminyl-diphospho-ditrans,octacis-undecaprenol + UMP (R12859, EC 2.7.8.33). Catalysed by UDP-GlcNAc:undecaprenyl-phosphate/decaprenyl-phosphate GlcNAc-1-phosphate transferase: IX49_06705.
